Pathway: Propanoate metabolism - Methanobacterium subterraneum
KEGG pathway msub00640
Organism: Methanobacterium subterraneum (Prokaryotes > Archaea > Methanobacteriota > Methanobacterium)
Genes are placed on KEGG's reference pathway by orthology. The organism may not use every step.
Class: Metabolism > Carbohydrate metabolism

Reactions:
* Propanoyl-CoA <=> Propionyladenylate. Propionyladenylate + CoA <=> AMP + Propanoyl-CoA (R00926, EC 6.2.1.1). Catalysed by acetyl-CoA synthetase: BK009_09540, BK009_06300, BK009_10640, BK009_02930.
* Propionyladenylate <=> Propanoate. ATP + Propanoate <=> Diphosphate + Propionyladenylate (R01354, EC 6.2.1.1). Catalysed by acetyl-CoA synthetase: BK009_09540, BK009_06300, BK009_10640, BK009_02930.
* Propanoate <=> Propanoyl-CoA. ATP + Propanoate + CoA <=> ADP + Orthophosphate + Propanoyl-CoA (R00920, EC 6.2.1.13). Catalysed by acetate---CoA ligase (ADP-forming): BK009_04970.
* Propanoyl-CoA => 2-Oxobutanoate. 2 Oxidized ferredoxin + 2-Oxobutanoate + CoA <=> 2 Reduced ferredoxin + Propanoyl-CoA + CO2 + 2 H+ (R01199, EC 1.2.7.1). Catalysed by pyruvate ferredoxin oxidoreductase alpha subunit: porA (BK009_06670); pyruvate ferredoxin oxidoreductase beta subunit: BK009_06675; pyruvate ferredoxin oxidoreductase delta subunit: BK009_06665; pyruvate ferredoxin oxidoreductase gamma subunit: BK009_06660.
* Enzyme N6-(dihydrolipoyl)lysine => Enzyme N6-(lipoyl)lysine. Enzyme N6-(dihydrolipoyl)lysine + NAD+ <=> Enzyme N6-(lipoyl)lysine + NADH + H+ (R07618, EC 1.8.1.4). Catalysed by dihydrolipoyl dehydrogenase: BK009_11515.
* Succinate <=> Succinyl-CoA. ATP + Succinate + CoA <=> ADP + Orthophosphate + Succinyl-CoA (R00405, EC 6.2.1.5). Catalysed by succinyl-CoA synthetase alpha subunit: BK009_05760; succinyl-CoA synthetase beta subunit: BK009_10890.

Compounds on the reference map, across all species:
Acetyl-CoA; Succinate; Thiamin diphosphate; Malonyl-CoA; Succinyl-CoA; beta-Alanine; Propanoyl-CoA; 2-Oxobutanoate; Glycerone phosphate; Propanoate; (S)-Lactate; 3-Oxopropanoate; (S)-Lactaldehyde; Propanal; Acrylic acid; Methylglyoxal; Propane-1,2-diol; (S)-Methylmalonyl-CoA; Propynoate; Lactoyl-CoA; Propenoyl-CoA; 3-Hydroxypropanoate; (R)-Methylmalonyl-CoA; Methylmalonate; 2-Methylcitrate; beta-Alanyl-CoA; Propanoyl phosphate; (Z)-But-2-ene-1,2,3-tricarboxylate; (2S,3R)-3-Hydroxybutane-1,2,3-tricarboxylate; Hydroxyacetone; 3-Hydroxypropionyl-CoA; Propane-1-ol; Propionyladenylate; 2-Hydroxybutanoic acid; 3-Oxopropionyl-CoA; (S)-Methylmalonate semialdehyde; Enzyme N6-(lipoyl)lysine; Enzyme N6-(dihydrolipoyl)lysine; 2-(alpha-Hydroxypropyl)thiamine diphosphate; Enzyme N6-(S-propyldihydrolipoyl)lysine; 2-Methyl-trans-aconitate

Related pathways:
* Glycolysis / Gluconeogenesis; Citrate cycle (TCA cycle); Glycine, serine and threonine metabolism; Cysteine and methionine metabolism; Valine, leucine and isoleucine degradation; beta-Alanine metabolism; Pyruvate metabolism; C5-Branched dibasic acid metabolism; Pantothenate and CoA biosynthesis
